phycoerythrobilin biosynthesis I in Chordaria linearis
Subsystem of phaeogem Chordaria linearis, a genome-scale metabolic model of Chordaria linearis. It holds 4 reactions and 5 genes.

- protoheme + 3 dioxygen + 6 a reduced ferredoxin [iron-sulfur] cluster + 8 H+ → (Z,Z)-biliverdin-IX α + Fe2+ + carbon monoxide + 6 an oxidized ferredoxin [iron-sulfur] cluster + 3 H2O in the cytosol. RXN-17523, encoded by C_linearis_contig30_8065_1.
- (Z,Z)-biliverdin-IX α + 2 a reduced ferredoxin [iron-sulfur] cluster + 2 H+ → 15,16-dihydrobiliverdin + 2 an oxidized ferredoxin [iron-sulfur] cluster in the cytosol. 15,16-dihydrobiliverdin:ferredoxin oxidoreductase, encoded by (C_linearis_contig19_4611_1) or (C_linearis_contig42_10573_1) or (C_linearis_contig19_4612_1).
- 15,16-dihydrobiliverdin + 2 a reduced ferredoxin [iron-sulfur] cluster + 2 H+ → (3Z)-phycoerythrobilin + 2 an oxidized ferredoxin [iron-sulfur] cluster in the cytosol. (3Z)-phycoerythrobilin:ferredoxin oxidoreductase, encoded by C_linearis_contig83_16070_1.
- (3Z)-phycoerythrobilin → (3E)-phycoerythrobilin in the cytosol. RXN-15985, no gene assigned.